Bcl10
Organism: Mus musculus (translated from human by orthology)
Modification: phosphorylation
Evidence: text mining, prediction, high-throughput screens or automatic expansion of pathway diagrams; not curated as such by hand; the effect may be indirect
Protein name: B-cell lymphoma/leukemia 10

Proteins and sites reported downstream:
1. Bcl10: Ser138 [REACH; PMID 24411492]